Organism: Amycolatopsis rifamycinica. Proteins placed by automatic annotation (unreviewed entries).

Sub-pathway: L-histidine from 5-phospho-alpha-D-ribose 1-diphosphate
Step 1 of 9: ATP phosphoribosyltransferase (EC 2.4.2.17). Genes: hisG (DV20_24730, A0A066TWH3)
  1-(5-phospho-beta-D-ribosyl)-ATP + diphosphate = 5-phospho-alpha-D-ribose 1-diphosphate + ATP [RHEA:18473]
Step 2 of 9: phosphoribosyl-ATP diphosphatase (EC 3.6.1.31). Genes: hisE (DV20_24725, A0A066TXG9)
  1-(5-phospho-beta-D-ribosyl)-ATP + H2O = 1-(5-phospho-beta-D-ribosyl)-5'-AMP + diphosphate + H(+) [RHEA:22828]
Step 3 of 9: phosphoribosyl-AMP cyclohydrolase (EC 3.5.4.19); phosphoribosyl-ATP diphosphatase (EC 3.6.1.31). Genes: hisI (DV20_22130, A0A066U1S2)
  1-(5-phospho-beta-D-ribosyl)-5'-AMP + H2O = 1-(5-phospho-beta-D-ribosyl)-5-[(5-phospho-beta-D-ribosylamino)methylideneamino]imidazole-4-carboxamide [RHEA:20049]
  1-(5-phospho-beta-D-ribosyl)-ATP + H2O = 1-(5-phospho-beta-D-ribosyl)-5'-AMP + diphosphate + H(+) [RHEA:22828]
Step 4 of 9: 1-(5-phosphoribosyl)-5-[(5-phosphoribosylamino)methylideneamino]imidazole-4-carboxamide isomerase (EC 5.3.1.16). Genes: hisA (DV20_22075, A0A066TX89)
  1-(5-phospho-beta-D-ribosyl)-5-[(5-phospho-beta-D-ribosylamino)methylideneamino]imidazole-4-carboxamide = 5-[(5-phospho-1-deoxy-D-ribulos-1-ylimino)methylamino]-1-(5-phospho-beta-D-ribosyl)imidazole-4-carboxamide [RHEA:15469]
Step 5 of 9: imidazole glycerol-phosphate synthase (EC 4.3.2.10). Genes: hisF (DV20_22120, A0A066TY89)
  5-[(5-phospho-1-deoxy-D-ribulos-1-ylimino)methylamino]-1-(5-phospho-beta-D-ribosyl)imidazole-4-carboxamide + L-glutamine = D-erythro-1-(imidazol-4-yl)glycerol 3-phosphate + 5-amino-1-(5-phospho-beta-D-ribosyl)imidazole-4-carboxamide + L-glutamate + H(+) [RHEA:24793]
Step 5 of 9: imidazole glycerol-phosphate synthase (EC 4.3.2.10); glutaminase (EC 3.5.1.2). Genes: hisH (DV20_22070, A0A066TY80)
  5-[(5-phospho-1-deoxy-D-ribulos-1-ylimino)methylamino]-1-(5-phospho-beta-D-ribosyl)imidazole-4-carboxamide + L-glutamine = D-erythro-1-(imidazol-4-yl)glycerol 3-phosphate + 5-amino-1-(5-phospho-beta-D-ribosyl)imidazole-4-carboxamide + L-glutamate + H(+) [RHEA:24793]
  L-glutamine + H2O = L-glutamate + NH4(+) [RHEA:15889]
Step 6 of 9: imidazoleglycerol-phosphate dehydratase (EC 4.2.1.19). Genes: hisB (DV20_22005, A0A066U6P7)
  D-erythro-1-(imidazol-4-yl)glycerol 3-phosphate = 3-(imidazol-4-yl)-2-oxopropyl phosphate + H2O [RHEA:11040]
Step 7 of 9: histidinol-phosphate transaminase (EC 2.6.1.9). Genes: hisC (DV20_22000, A0A066U6E1)
  L-histidinol phosphate + 2-oxoglutarate = 3-(imidazol-4-yl)-2-oxopropyl phosphate + L-glutamate [RHEA:23744]
Step 8 of 9: histidinol-phosphatase (EC 3.1.3.15). Genes: DV20_36540 (A0A066TZS0)
  L-histidinol phosphate + H2O = L-histidinol + phosphate [RHEA:14465]
Step 8 of 9: histidinol-phosphatase (EC 3.1.3.15); inositol-phosphate phosphatase (EC 3.1.3.25). Genes: DV20_31665 (A0A066TT80)
  L-histidinol phosphate + H2O = L-histidinol + phosphate [RHEA:14465]
  a myo-inositol phosphate + H2O = myo-inositol + phosphate [RHEA:24056]

Pathway: L-histidine biosynthesis (amino-acid biosynthesis) in Amycolatopsis rifamycinica.
